Biotin biosynthesis in Zhongshania aliphaticivorans SM-2

Genome GCF_001586255.1 (Gammaproteobacteria); 7 of 8 orthologous groups present.

- UbiE, Ubiquinone/menaquinone biosynthesis C-methylase UbiE/MenG (COG2226): AZF00_RS01325 (WP_062382656.1, 340 aa), AZF00_RS02910 (WP_008248042.1, 208 aa), AZF00_RS04250 (WP_008246187.1, 249 aa), AZF00_RS06220 (WP_008247043.1, 247 aa), AZF00_RS08940 (WP_008250311.1, 205 aa), AZF00_RS09205 (WP_008250178.1, 259 aa), AZF00_RS15940 (WP_008252089.1, 286 aa), AZF00_RS16300 (WP_008252217.1, 346 aa), AZF00_RS17415 (WP_008252630.1, 196 aa), AZF00_RS17595 (WP_062384484.1, 238 aa), AZF00_RS18245 (WP_008252955.1, 206 aa), AZF00_RS19075 (WP_082793650.1, 526 aa), AZF00_RS19410 (WP_197465698.1, 145 aa)
- CypX, Cytochrome P450 (COG2124; EC 1.14.14.46): AZF00_RS00355 (WP_008253245.1, 448 aa), AZF00_RS01255 (WP_062382623.1, 453 aa), AZF00_RS02505 (WP_062383016.1, 398 aa), AZF00_RS03810 (WP_008246029.1, 418 aa), AZF00_RS04610 (WP_008246318.1, 414 aa), AZF00_RS04835 (WP_008246383.1, 412 aa), AZF00_RS05730 (WP_008246849.1, 420 aa), AZF00_RS06235 (WP_008247047.1, 454 aa), AZF00_RS12765 (WP_008248764.1, 416 aa), AZF00_RS12795 (WP_008248753.1, 452 aa), AZF00_RS13925 (WP_008251345.1, 459 aa), AZF00_RS16175 (WP_008252188.1, 412 aa)
  a C2-C8-saturated long-chain fatty acyl-[ACP] + 2 reduced [flavodoxin] + 3 O2 = 6-carboxyhexanoyl-[ACP] + a fatty aldehyde + 2 oxidized [flavodoxin] + 3 H2O + 3 H(+)
- BioF, 7-keto-8-aminopelargonate synthetase (COG0156; EC 2.3.1.47): AZF00_RS04425 (WP_062383226.1, 386 aa)
  6-carboxyhexanoyl-[ACP] + L-alanine + H(+) = (8S)-8-amino-7-oxononanoate + holo-[ACP] + CO2
- BioA, Adenosylmethionine-8-amino-7-oxononanoate aminotransferase (COG0161; EC 2.6.1.62): AZF00_RS10855 (WP_008249488.1, 434 aa)
  (8S)-8-amino-7-oxononanoate + S-adenosyl-L-methionine = S-adenosyl-4-methylsulfanyl-2-oxobutanoate + (7R,8S)-7,8-diammoniononanoate
- BioD, Dethiobiotin synthetase (COG0132; EC 6.3.3.3): AZF00_RS04450 (WP_008246247.1, 227 aa)
  (7R,8S)-7,8-diammoniononanoate + CO2 + ATP = (4R,5S)-dethiobiotin + ADP + phosphate + 3 H(+)
- BioB, Biotin synthase (COG0502; EC 2.8.1.6): AZF00_RS04420 (WP_008246241.1, 352 aa)
  (4R,5S)-dethiobiotin + (sulfur carrier)-SH + 2 reduced [2Fe-2S]-[ferredoxin] + 2 S-adenosyl-L-methionine = (sulfur carrier)-H + biotin + 2 5'-deoxyadenosine + 2 L-methionine + 2 oxidized [2Fe-2S]-[ferredoxin]
- BirA2, Biotin-protein ligase (COG0340; EC 6.3.4.15): AZF00_RS02035 (WP_062382911.1, 322 aa)
  biotin + L-lysyl-[protein] + ATP = N(6)-biotinyl-L-lysyl-[protein] + AMP + diphosphate + H(+)
Not found in this genome: BioW (COG1424)
